Pathway: Phenylalanine metabolism - Stenotrophomonas pavanii
KEGG pathway spaq00360
Organism: Stenotrophomonas pavanii (Prokaryotes > Bacteria > other Gammaproteobacteria > Stenotrophomonas)
Projected from a reference pathway through KEGG orthologs, so not all of it need apply to this organism.
Only part of this genome's gene assignments is listed here.
Class: Metabolism > Amino acid metabolism

[Reactions]
* trans-Cinnamate => cis-3-(3-Carboxyethenyl)-3,5-cyclohexadiene-1,2-diol. trans-Cinnamate + Oxygen + NADH + H+ <=> cis-3-(3-Carboxyethenyl)-3,5-cyclohexadiene-1,2-diol + NAD+ (R06783, EC 1.14.12.19). Catalysed by 3-phenylpropionate/trans-cinnamate dioxygenase ferredoxin component: STNY_R11120.
* 2-Hydroxy-2,4-pentadienoate => 4-Hydroxy-2-oxopentanoate. 2-Hydroxy-2,4-pentadienoate + H2O <=> 4-Hydroxy-2-oxopentanoate (R02601, EC 4.2.1.80). Catalysed by 2-keto-4-pentenoate hydratase: STNY_R00370.
* Phenylpropanoate => cis-3-(Carboxy-ethyl)-3,5-cyclo-hexadiene-1,2-diol. Phenylpropanoate + Oxygen + NADH + H+ <=> cis-3-(Carboxy-ethyl)-3,5-cyclo-hexadiene-1,2-diol + NAD+ (R06782, EC 1.14.12.19). Catalysed by 3-phenylpropionate/trans-cinnamate dioxygenase ferredoxin component: STNY_R11120.
* Phenylpyruvate => 2-Hydroxyphenylacetate. Phenylpyruvate + Oxygen <=> 2-Hydroxyphenylacetate + CO2 (R01372, EC 1.13.11.27). Catalysed by 4-hydroxyphenylpyruvate dioxygenase: hppD (STNY_R39270).
* 2-Phenylacetamide => Phenylacetic acid. 2-Phenylacetamide + H2O <=> Phenylacetic acid + Ammonia (R02540, EC 3.5.1.4). Catalysed by amidase: STNY_R08500.
* Phenylethyl alcohol <=> Phenylacetaldehyde. Phenylethyl alcohol + NAD+ <=> Phenylacetaldehyde + NADH + H+ (R02611, EC 1.1.1.90). Catalysed by aryl-alcohol dehydrogenase: STNY_R37040.
